Organism: Populus trichocarpa
Source: MapMan bin assignment (PLAZA 5.0)

Genes assigned to this bin (2):
- LOC7470958 (OVARIAN TUMOR DOMAIN-containing deubiquitinating enzyme 2)
- LOC7491371 (OVARIAN TUMOR DOMAIN-containing deubiquitinating enzyme 2)

MapMan bin: Protein homeostasis > ubiquitin-proteasome system > ubiquitin-fold protein deconjugation > ubiquitin deconjugation > OTU deubiquitinase activities > deubiquitinase (OTU2)
Identifier: 19.2.3.1.2.2
Parent bin: Protein homeostasis > ubiquitin-proteasome system > ubiquitin-fold protein deconjugation > ubiquitin deconjugation > OTU deubiquitinase activities
